Porphyrin metabolism - Leucobacter sp. HNU
KEGG pathway leuc00860
Organism: Leucobacter sp. HNU (Prokaryotes > Bacteria > Actinomycetota > Leucobacter)
The steps and any description are KEGG's general ones. This genome's genes are matched to them by orthology.
Only part of this genome's gene assignments is listed here.
Class: Metabolism > Metabolism of cofactors and vitamins

[Reactions]
* L-Glutamate => L-Glutamyl-tRNA(Glu). tRNA(Glu) + L-Glutamate + ATP <=> L-Glutamyl-tRNA(Glu) + Diphosphate + AMP (R05578, EC 6.1.1.17). Catalysed by glutamyl-tRNA synthetase: gltX (AB3K78_04280), gluQRS (AB3K78_04985).
* 5-Aminolevulinate => Porphobilinogen. 2 5-Aminolevulinate <=> Porphobilinogen + 2 H2O (R00036, EC 4.2.1.24). Catalysed by porphobilinogen synthase: hemB (AB3K78_11945).
* Porphobilinogen => Hydroxymethylbilane. 4 Porphobilinogen + H2O <=> Hydroxymethylbilane + 4 Ammonia (R00084, EC 2.5.1.61). Catalysed by hydroxymethylbilane synthase: hemC (AB3K78_11955).
* Uroporphyrinogen III => Coproporphyrinogen III. Uroporphyrinogen III <=> Coproporphyrinogen III + 4 CO2 (R03197, EC 4.1.1.37). Catalysed by uroporphyrinogen decarboxylase: hemE (AB3K78_11975).
* Uroporphyrinogen I => Coproporphyrinogen I. Uroporphyrinogen I <=> Coproporphyrinogen I + 4 CO2 (R04972, EC 4.1.1.37). Catalysed by uroporphyrinogen decarboxylase: hemE.
